Lipoprotein biosynthesis (signal peptide cleavage) in Acetobacter nitrogenifigens DSM 23921 = NBRC 105050

Class: Protein modification. Proteins placed by automatic annotation (unreviewed entries).

Other members. Genes: lspA (ANI02nite_27840, A0A511XD66)
